5-phospho-alpha-D-ribose 1-diphosphate biosynthesis in Ostreibacterium oceani

Class: Metabolic intermediate biosynthesis. Proteins placed by automatic annotation (unreviewed entries).

Sub-pathway: 5-phospho-alpha-D-ribose 1-diphosphate from D-ribose 5-phosphate (route I)
Step 1 of 1: ribose-phosphate diphosphokinase (EC 2.7.6.1). Genes: prs (GCU85_02205, A0A6N7EWP7)
  D-ribose 5-phosphate + ATP = 5-phospho-alpha-D-ribose 1-diphosphate + AMP + H(+) [RHEA:15609]
